Alpha-ribazole biosynthesis in Streptomyces griseoviridis

Class: Nucleoside biosynthesis. Proteins placed by automatic annotation (unreviewed entries).

Sub-pathway: alpha-ribazole from 5,6-dimethylbenzimidazole
Step 1 of 2: nicotinate-nucleotide--dimethylbenzimidazole phosphoribosyltransferase (EC 2.4.2.21). Genes: cobT (DDJ31_10800, A0A3S9ZJ99), cobT (DDJ31_07295, A0A3S9ZKF5)
  5,6-dimethylbenzimidazole + nicotinate beta-D-ribonucleotide = alpha-ribazole 5'-phosphate + nicotinate + H(+) [RHEA:11196]
